MapMan bin: Protein biosynthesis > aminoacyl-tRNA synthetase activities > histidine-tRNA ligase
Species: Durio zibethinus
Database: MapMan bin assignment (PLAZA 5.0)
Identifier: 17.2.10
Parent bin: Protein biosynthesis > aminoacyl-tRNA synthetase activities

Genes assigned to this bin (3):
- Duzib093G0272
- Duzib106G1310
- Duzib177G0609
